293424.21 (emmamglass/bacterialvaginosis_interactions): Riboflavin metabolism
Organism: uncultured Gardnerella sp.
7 reactions and 9 genes.
The model file names no subsystems; reactions are grouped by the subsystem or pathway that their identifiers have in BiGG, VMH, KEGG or MetaCyc, so a group may be only a fragment of its pathway.
Identifiers like mxa:MXAN_4511 are KEGG genes, often of other species, which seem to stand in for this genome's matching genes.

- 2,5-Diamino-6-(5'-phosphoribosylamino)-4-pyrimidineone + NADH + H+ ⇌ 2,5-diamino-6-ribitylamino-4(3H)-pyrimidinone 5'-phosphate + NAD in the cytosol. 2,5-Diamino-6-(5-Phospho-D-Ribitylamino)Pyrimidin-4(3H)-One:Nad+ 1'-Oxidoreductase (EC 1.1.1.302), encoded by mxa:MXAN_4511.
- NADPH + H+ + 2,5-Diamino-6-(5'-phosphoribosylamino)-4-pyrimidineone ⇌ NADP + 2,5-diamino-6-ribitylamino-4(3H)-pyrimidinone 5'-phosphate in the cytosol. 2,5-Diamino-6-(5-Phospho-D-Ribitylamino)Pyrimidin-4(3H)-One:Nadp+ 1'-Oxidoreductase (EC 1.1.1.302), encoded by mxa:MXAN_4511.
- 5-Amino-6--5-phosphoribitylaminouracil + H2O → 4--1-D-Ribitylamino-5-aminouracil + Phosphate in the cytosol. 5-amino-6-(5-phosphoribitylamino)uracil phosphatase (EC 3.1.3.-, 3.1.3.104), encoded by erm:EYR00_04730 or bcl:ABC2088 or lrr:N134_04880 or sau:SA0832 or lft:FG051_08620.
- FAD + H2O → FMN + AMP + 2 H+ in the cytosol. FAD nucleotidohydrolase (EC 3.6.1.18, 3.6.1.9), no gene assigned.
- FMN + H2O → Riboflavin + Phosphate + H+ in the cytosol. Fmn Hydrolase (EC 3.1.3.-, 3.1.3.102, 3.1.3.2), encoded by erm:EYR00_04730 or lft:FG051_08620.
- ATP + Riboflavin ⇌ ADP + FMN in the cytosol. ATP:riboflavin 5'-phosphotransferase (EC 2.7.1.26), encoded by fsa:C5Q98_01020 or lru:HMPREF0538_21955 or sbr:SY1_23010.
- ATP + FMN → FAD + PPi in the cytosol. ATP:FMN adenylyltransferase (EC 2.7.7.2), encoded by fsa:C5Q98_01020 or lru:HMPREF0538_21955 or sbr:SY1_23010.